Organism: Aegilops tauschii
Source: PlantRegMap (part 1 of 3)
Method: promoter scan with the factor's binding motif, no further support

Genes with the motif in their promoter (7144):
F775_28226, F775_22196, F775_24133, F775_01649, F775_13376, F775_14009, F775_10114, F775_26615, F775_13953, F775_42716, F775_24574, F775_11520, F775_01970, F775_07962, F775_18063, F775_20542, F775_04431, F775_00083, F775_17051, F775_05607, F775_05526, F775_06059, F775_17146, F775_17672, F775_23576,
F775_06439, F775_05921, F775_12613, F775_52353, F775_10122, F775_01633, F775_26239, F775_03271, F775_43937, F775_21089, F775_31897, F775_32509, F775_12070, F775_20146, EPlATAG00000001121, F775_06238, F775_21566, F775_08846, F775_27419, F775_22736, F775_01095, F775_27539, F775_19572, F775_22121, F775_25625,
F775_25524, F775_15215, F775_18624, F775_05029, F775_33155, F775_02771, F775_15588, F775_25617, F775_05152, F775_04120, F775_20962, F775_12932, F775_15825, F775_31964, F775_32029, F775_07778, F775_25407, F775_30676, F775_05365, F775_16464, F775_28508, F775_29893, F775_44048, F775_03044, F775_23662,
F775_17916, F775_28156, F775_32143, F775_01516, F775_06334, F775_30115, F775_10285, F775_24140, F775_12192, F775_26183, F775_06215, F775_13323, F775_02624, F775_30137, F775_12132, F775_20083, F775_25643, F775_10070, F775_23548, F775_13265, F775_21933, F775_21009, F775_02256, F775_43985, F775_24052,
F775_24982, F775_29362, F775_21416, F775_06983, F775_14507, F775_52638, F775_13501, F775_01852, F775_27566, F775_06627, F775_42550, F775_13620, F775_14414, F775_06907, F775_03304, F775_42831, F775_00004, F775_01008, F775_07625, F775_05338, F775_26276, F775_32931, F775_05918, F775_20394, F775_08828,
F775_22657, F775_09563, F775_52589, F775_27845, F775_03140, F775_17072, F775_20222, F775_05515, F775_28218, F775_42534, F775_27660, F775_15185, F775_24030, F775_03949, F775_08196, F775_29332, F775_07953, F775_16034, F775_23030, F775_28724, F775_02060, F775_28104, F775_00183, F775_42891, F775_09638,
F775_52548, F775_02682, F775_01244, F775_08061, F775_08704, F775_02224, F775_13654, F775_14111, F775_30434, F775_11204, F775_01091, F775_05615, F775_31483, F775_09922, F775_18646, F775_10198, F775_19296, F775_21502, F775_43701, F775_52570, F775_19090, F775_05837, F775_22998, F775_30926, F775_42743,
F775_10419, F775_28710, F775_22775, F775_05956, F775_30102, F775_28910, F775_52504, F775_44103, F775_42876, F775_10694, F775_22696, F775_28462, F775_02506, F775_22668, F775_05985, F775_09770, F775_11250, F775_09827, F775_01664, F775_43882, F775_25838, F775_43730, F775_10596, F775_10033, F775_32843,
F775_16006, F775_27092, F775_32307, F775_52061, F775_06668, F775_12312, F775_14803, F775_26746, F775_21340, F775_30464, F775_03232, F775_04260, F775_28130, F775_23011, F775_27405, F775_16575, F775_05747, F775_12619, F775_03945, F775_43965, F775_09776, F775_08295, F775_09822, F775_06784, F775_31458,
F775_43939, EPlATAG00000000693, F775_26534, F775_30697, F775_16021, F775_30550, F775_10812, F775_32292, F775_06201, F775_52167, F775_42648, F775_24025, F775_03999, EPlATAG00000000974, EPlATAG00000001224, F775_31623, F775_19788, F775_06874, F775_03839, F775_32084, F775_11866, F775_27173, F775_13271, F775_00940, F775_23908,
F775_26053, F775_21465, F775_08474, F775_09313, F775_19760, F775_26571, F775_09521, F775_24434, F775_24955, F775_18311, F775_18079, F775_10131, F775_20721, F775_42754, F775_05250, F775_01237, F775_30954, F775_08247, EPlATAG00000001367, F775_25928, F775_30287, F775_09155, F775_16535, F775_27981, F775_17762,
F775_30015, F775_15281, F775_09207, F775_25693, F775_25085, F775_08083, F775_20436, F775_10379, F775_13840, F775_29027, F775_31843, F775_17641, F775_31021, F775_18426, F775_25977, F775_00165, F775_05931, F775_20724, F775_05494, F775_21284, F775_43728, F775_03607, F775_04500, F775_03990, F775_27634,
F775_00640, F775_16678, F775_05847, F775_12314, F775_27086, F775_10594, F775_31075, F775_27051, F775_18169, F775_06368, F775_28949, F775_22793, F775_28094, F775_08466, F775_28163, F775_17162, F775_15247, F775_26954, F775_27442, F775_22496, F775_32645, F775_17770, F775_31009, F775_31903, F775_26390,
F775_19227, F775_04680, F775_21329, F775_27445, F775_03572, F775_03725, F775_20356, F775_03191, F775_22944, F775_03329, F775_31758, F775_09231, F775_30461, F775_20452, F775_29056, F775_24082, F775_24670, F775_20009, F775_29951, F775_18075, F775_02969, F775_00201, F775_29789, F775_08361, F775_19954,
EPlATAG00000002659, F775_27350, F775_22436, F775_32888, F775_03712, F775_11737, F775_01444, F775_00598, F775_21838, F775_25645, F775_00469, F775_04915, F775_12404, F775_31567, F775_06828, F775_44059, EPlATAG00000002140, F775_19460, F775_09071, F775_13835, F775_28362, F775_25313, F775_17451, F775_05072, F775_01844,
F775_00441, F775_31098, F775_00236, F775_27494, F775_33169, F775_25447, F775_22843, F775_05119, F775_31650, F775_23328, F775_52129, F775_24190, F775_06444, F775_11172, F775_06399, F775_11589, F775_42501, F775_31671, F775_23620, F775_13263, F775_05212, F775_08287, F775_04775, F775_08827, F775_52090,
F775_21208, F775_29689, F775_19913, F775_33245, F775_07880, F775_10628, F775_09496, F775_21478, F775_20594, F775_07186, F775_06532, F775_17708, F775_52470, F775_24413, F775_29930, F775_12461, F775_22176, F775_32344, F775_20405, F775_24238, F775_07378, F775_28571, F775_02657, F775_20203, F775_24382,
F775_08952, F775_05087, F775_27096, F775_24834, EPlATAG00000000483, F775_10266, F775_06707, F775_24889, F775_30333, F775_31498, F775_14186, F775_11765, F775_10448, F775_43593, F775_12136, F775_21966, F775_13221, F775_05859, F775_02630, F775_04053, F775_08655, F775_18843, F775_43234, F775_15102, F775_16833,
F775_23228, F775_15005, F775_05055, F775_28723, F775_23959, F775_14214, F775_16884, F775_04716, F775_25499, F775_06734, F775_04334, F775_32751, F775_17710, F775_19597, F775_31137, F775_29759, F775_15778, F775_07266, F775_42376, F775_06204, F775_25098, F775_13966, F775_17861, F775_03260, F775_30021,
F775_08226, F775_10050, F775_11797, F775_05043, F775_09355, F775_16872, F775_12931, F775_30396, F775_12864, F775_06876, F775_27992, F775_14896, F775_32727, F775_31693, F775_24361, F775_21529, F775_12211, F775_12559, F775_18991, F775_06755, F775_08718, F775_09708, F775_06968, F775_17547, F775_27341,
F775_07112, F775_09682, F775_00487, F775_30776, F775_19839, F775_25363, F775_15309, F775_06237, F775_14408, F775_04736, F775_14522, F775_25219, F775_07924, F775_05281, F775_14574, F775_31558, F775_08183, F775_12615, F775_32468, F775_14256, F775_15759, F775_42765, F775_15724, F775_12385, F775_02419,
F775_13516, F775_21781, F775_52727, F775_16358, F775_27467, F775_22943, F775_31937, F775_27534, F775_31217, F775_18470, F775_29068, F775_33027, F775_03792, F775_06404, F775_03636, F775_05131, F775_28261, F775_11236, F775_21980, F775_16842, F775_16742, F775_22298, F775_25176, F775_16958, F775_29476,
F775_02460, F775_10320, F775_32578, F775_10509, F775_27338, F775_22732, F775_04838, F775_20496, F775_33177, F775_19594, F775_00653, F775_27072, F775_02733, F775_20333, F775_15150, F775_10076, F775_31469, F775_03174, F775_01188, F775_18626, F775_16339, F775_00126, F775_29185, F775_20985, F775_24181,
F775_15492, F775_08967, F775_23778, F775_08304, F775_25077, F775_03899, F775_02638, F775_27749, F775_04682, F775_26745, F775_10059, F775_52651, F775_11944, F775_15892, F775_04963, F775_33150, F775_43989, F775_18156, F775_04776, F775_16146, F775_31901, F775_05416, F775_05565, F775_12771, F775_43125,
F775_12025, F775_24277, F775_00822, F775_02617, F775_17474, F775_27974, F775_06420, F775_12142, F775_23452, F775_32666, F775_11533, F775_52580, F775_19357, F775_03141, F775_33038, F775_25343, F775_12608, F775_20614, F775_03687, F775_21517, F775_08241, F775_02032, F775_30646, F775_21212, F775_13176,
EPlATAG00000000127, F775_30573, F775_03235, F775_26122, F775_17341, F775_15912, F775_24143, F775_42503, F775_01781, F775_10083, F775_18586, F775_15747, F775_14375, F775_16238, F775_20795, F775_10268, F775_31832, F775_31480, F775_10691, F775_03545, F775_29954, F775_26632, F775_42780, F775_05335, F775_31782,
F775_06658, EPlATAG00000000862, F775_29421, F775_17080, F775_06631, F775_21586, F775_18265, F775_31743, F775_43009, F775_24530, F775_32437, F775_19659, F775_26818, F775_07509, F775_29094, F775_14390, F775_21860, F775_23805, EPlATAG00000001325, F775_27440, F775_07449, F775_12418, F775_24856, F775_22756, F775_19978,
F775_16703, F775_28565, F775_32598, F775_27580, F775_31719, F775_06194, F775_10117, F775_00276, F775_29261, F775_19540, F775_07278, F775_25696, F775_29296, F775_09325, F775_16635, F775_09423, F775_03160, F775_23450, F775_32617, F775_14088, F775_08156, F775_13407, F775_08684, F775_27926, F775_32315,
F775_13309, F775_10473, F775_43368, F775_06991, F775_13595, F775_52199, F775_42862, F775_29330, F775_31761, F775_31211, F775_28180, F775_06034, F775_11232, F775_14905, F775_10908, F775_09407, F775_21648, F775_42458, F775_13867, F775_32146, F775_01910, F775_06647, F775_27685, F775_29263, F775_18672,
F775_14830, F775_00963, F775_30561, F775_15729, F775_13358, F775_08527, F775_25027, F775_11940, F775_30595, F775_05496, F775_06459, F775_09885, F775_01888, F775_30887, F775_24291, F775_10525, F775_00995, F775_29227, F775_02930, F775_12375, F775_01282, F775_11423, F775_22701, F775_14132, F775_19437,
F775_23429, F775_26037, F775_15391, F775_06944, F775_23607, F775_00779, F775_22692, F775_28976, F775_26490, F775_31181, F775_13674, F775_22469, F775_05703, F775_03707, F775_29136, F775_16798, F775_12110, F775_00058, F775_06195, F775_09489, F775_28133, F775_09202, F775_06002, F775_23069, F775_16934,
F775_28728, F775_22084, F775_31476, F775_26722, F775_00339, F775_11361, F775_27800, F775_08313, F775_02325, F775_15721, F775_13952, F775_29933, F775_11392, F775_10737, F775_08841, F775_30686, F775_26282, F775_23340, F775_21810, F775_10350, F775_03888, F775_00060, F775_32109, F775_23628, F775_18250,
F775_04401, F775_25163, F775_19857, F775_02125, F775_28581, F775_28103, F775_03995, F775_23462, F775_31735, F775_08951, F775_43309, F775_24948, F775_10054, F775_22235, EPlATAG00000001521, F775_15819, F775_05710, F775_07720, F775_09780, F775_16273, F775_03295, F775_05441, F775_08096, F775_22081, F775_23902,
F775_11676, F775_26673, F775_24743, F775_13580, F775_01723, F775_25912, F775_08657, F775_27489, F775_15716, F775_03450, F775_17561, F775_31549, F775_05861, F775_26515, F775_15446, F775_27358, F775_13027, F775_06885, F775_14250, F775_28903, F775_01400, F775_18248, F775_28216, F775_31618, F775_28842,
F775_15786, F775_11608, F775_32515, F775_14145, F775_15717, F775_11614, F775_08835, F775_13798, F775_20567, F775_27782, F775_08069, F775_10595, F775_29760, F775_11269, F775_21126, F775_24921, F775_26587, F775_11761, F775_24173, F775_19529, F775_16089, F775_16898, F775_03339, F775_19457, F775_14839,
F775_29555, F775_11133, F775_18313, F775_25613, F775_32463, F775_32604, F775_01922, F775_05929, F775_32469, F775_28900, F775_16547, F775_31297, F775_09212, F775_21776, F775_01942, F775_15992, F775_06893, F775_43906, F775_31624, F775_05688, F775_21216, F775_04840, F775_26730, F775_18164, F775_32351,
F775_12147, F775_19161, F775_24455, F775_29681, F775_11490, F775_07692, F775_06809, F775_15229, F775_24487, F775_01582, F775_22524, F775_12031, F775_03215, F775_11826, F775_17135, F775_26356, F775_22897, F775_42344, F775_10043, F775_32474, F775_20848, F775_27124, F775_10372, F775_03503, F775_10481,
F775_42963, F775_07330, F775_21485, F775_21225, F775_00013, F775_42764, F775_31670, F775_02240, F775_13356, F775_17201, F775_03298, F775_24880, F775_27611, F775_28518, F775_18391, F775_30311, F775_28561, F775_03837, F775_27089, F775_20003, F775_19680, F775_14266, F775_02983, F775_09007, F775_08426,
F775_11257, F775_19200, F775_27105, F775_42257, F775_21727, F775_26876, F775_17068, F775_16446, F775_15810, F775_00283, F775_07919, F775_05727, F775_32382, F775_09735, F775_30041, F775_05228, F775_13258, F775_27550, F775_03099, F775_10010, F775_04791, F775_23850, F775_07846, F775_05679, F775_04280,
F775_15023, F775_19138, F775_31229, F775_07017, F775_21695, F775_11474, F775_29106, F775_04360, F775_32579, F775_07598, F775_03887, F775_13316, F775_10385, F775_24118, F775_32619, F775_18556, F775_10401, F775_29641, F775_24549, F775_15596, F775_12133, F775_21782, F775_30442, F775_27490, F775_09369,
F775_27443, F775_28816, F775_07829, F775_44051, F775_01795, F775_00954, F775_20427, F775_28012, F775_25245, F775_30627, F775_20048, F775_10215, F775_17720, F775_08090, F775_20201, F775_20775, F775_18376, F775_22226, F775_31532, F775_11937, F775_23321, F775_22396, F775_21697, F775_31828, F775_00987,
F775_19144, F775_42484, F775_24405, F775_01403, F775_02303, F775_30938, F775_10912, F775_05630, F775_15312, F775_21490, F775_43527, F775_06464, F775_42649, F775_52546, F775_16963, F775_29991, F775_02849, F775_24295, F775_29647, F775_07856, F775_29350, F775_20302, F775_30303, F775_01258, F775_06604,
F775_10094, F775_24162, F775_15708, F775_24063, F775_00472, F775_43662, F775_30483, F775_29397, F775_26252, F775_14177, F775_52049, F775_09886, F775_28435, F775_02473, F775_05108, F775_24700, F775_20780, F775_21903, F775_07744, F775_20486, F775_23842, F775_28331, F775_01846, F775_25592, F775_25906,
F775_07931, F775_25409, F775_14180, F775_01833, F775_13389, F775_31779, F775_24882, F775_14192, F775_42853, F775_15423, F775_30864, F775_17115, F775_16847, F775_30140, F775_02398, F775_06296, F775_09578, F775_29806, F775_18400, F775_26731, F775_30414, F775_11319, F775_15543, F775_00766, F775_06720,
F775_29582, F775_30570, F775_21445, F775_04728, F775_00862, F775_05350, F775_31630, F775_18804, F775_08515, F775_32447, F775_13973, F775_09952, EPlATAG00000002448, F775_06730, F775_31171, F775_14188, F775_02919, F775_27314, F775_10028, F775_17890, F775_08392, F775_10942, F775_27284, F775_00457, F775_43103,
F775_22148, F775_42528, F775_09256, F775_21447, F775_04418, F775_05888, F775_06568, F775_02045, F775_08797, F775_01926, F775_07118, F775_17337, EPlATAG00000001271, F775_17117, F775_19150, F775_29758, F775_26510, F775_04167, F775_43459, F775_16711, EPlATAG00000001884, F775_00205, F775_33125, F775_21568, F775_04462,
F775_14604, F775_02992, F775_01049, F775_21610, F775_30517, F775_29828, F775_21916, F775_19392, F775_01412, F775_29742, F775_31440, F775_07064, F775_11636, F775_06621, F775_02394, F775_17442, F775_25189, F775_25192, F775_23596, F775_25545, F775_22357, F775_31979, F775_26021, F775_27315, F775_00463,
F775_26682, F775_06646, F775_22981, F775_17520, F775_17405, F775_26301, F775_42739, F775_15807, F775_18160, F775_03219, F775_32056, F775_01058, F775_44064, F775_32738, F775_14283, F775_13337, F775_23298, F775_31238, F775_01985, F775_52410, F775_08991, F775_26323, F775_03057, F775_52708, F775_07129,
F775_27645, F775_30355, F775_15793, F775_31022, F775_03676, F775_32383, F775_08368, F775_18639, F775_03152, F775_05498, F775_22729, F775_22313, F775_16327, F775_07725, F775_13011, F775_16456, F775_29298, F775_13245, F775_09672, F775_31074, F775_27402, F775_20883, F775_23292, F775_27639, F775_29060,
F775_17179, F775_01987, F775_23483, F775_19030, F775_28229, F775_52082, F775_03193, F775_15743, F775_21874, F775_20159, F775_24780, F775_22347, F775_15690, F775_09857, F775_08409, F775_30580, F775_05045, F775_29990, F775_10799, F775_25789, F775_29029, F775_43903, F775_06507, F775_26299, F775_15909,
F775_12455, F775_16029, F775_08058, F775_16406, F775_06049, F775_18863, F775_44038, F775_15883, F775_03286, F775_10953, F775_18759, F775_12663, F775_22300, EPlATAG00000002167, F775_09097, F775_07642, F775_30235, F775_25717, F775_32223, F775_06514, F775_10017, F775_22087, F775_32064, F775_18713, F775_17737,
F775_19981, F775_31729, F775_30596, F775_15511, F775_23843, F775_08446, F775_23834, F775_04802, F775_28209, F775_06977, F775_43820, F775_14713, F775_28034, F775_22884, F775_12558, F775_52172, F775_30191, F775_01568, F775_27058, F775_25919, F775_43027, F775_05391, F775_16139, F775_12979, F775_08406,
F775_02573, F775_23772, F775_21177, F775_05484, F775_24257, F775_13793, F775_28787, F775_26126, F775_26006, F775_09450, F775_14712, F775_05199, F775_20673, F775_13680, F775_07155, F775_28349, F775_32009, F775_27801, F775_19293, F775_24857, F775_17390, F775_11569, F775_31236, F775_10627, F775_07212,
F775_22924, F775_32866, F775_43298, F775_29723, EPlATAG00000000805, F775_30584, F775_05279, F775_10334, F775_22287, F775_25144, F775_05155, F775_23478, F775_14083, F775_20238, F775_15433, F775_10226, F775_31312, F775_15580, F775_00920, F775_14795, F775_22243, F775_26932, F775_52071, F775_13383, F775_07215,
F775_27587, F775_17638, F775_17899, F775_52547, F775_43765, F775_18390, F775_21563, F775_29494, F775_20091, F775_03864, F775_32117, F775_28809, F775_29155, F775_42463, F775_32272, F775_29688, F775_17090, F775_07122, F775_11247, F775_17597, F775_04214, F775_17582, F775_14401, F775_10271, F775_08277,
F775_19449, F775_29740, F775_08867, F775_01277, F775_18899, F775_21683, F775_29634, F775_17692, F775_06781, F775_26244, F775_03980, F775_10149, F775_09263, F775_52479, F775_32139, F775_22573, F775_13477, F775_14404, F775_23347, F775_25191, F775_26138, F775_07056, F775_24753, F775_23724, F775_27447,
F775_04190, F775_32093, F775_11481, F775_06091, F775_29766, F775_42495, F775_08018, F775_15931, F775_05036, F775_04871, F775_32610, F775_09385, F775_28517, F775_19826, F775_13810, F775_16102, F775_09465, F775_25870, F775_52513, F775_52111, F775_02119, F775_19905, F775_14549, F775_02184, F775_06752,
F775_52492, F775_42609, F775_10879, F775_06261, F775_19564, F775_13111, F775_08742, F775_02173, F775_17602, F775_42914, F775_43789, F775_04913, F775_30282, F775_26058, F775_30674, F775_31662, F775_26008, F775_28591, F775_33080, F775_27500, F775_11001, F775_21331, F775_32111, F775_27369, F775_10116,
F775_12616, F775_11450, F775_29322, F775_27196, F775_42785, F775_33305, F775_28617, EPlATAG00000002786, F775_21833, F775_28316, F775_00966, F775_10392, F775_24560, F775_31701, F775_29935, F775_15570, F775_07934, F775_12930, F775_28312, F775_12978, F775_00055, F775_25143, F775_18802, F775_30563, F775_01662,
F775_07828, F775_00974, F775_02809, F775_32921, F775_15641, F775_32180, F775_24055, F775_16448, F775_04317, F775_27220, F775_20402, F775_19549, F775_09182, F775_25427, F775_12333, F775_06948, F775_43099, F775_22319, F775_26903, F775_18903, F775_19109, F775_30531, F775_20649, F775_24897, F775_19379,
F775_09414, F775_08120, F775_29996, F775_05455, F775_23335, F775_08522, F775_12904, F775_33162, F775_42610, F775_25315, F775_32761, F775_15295, F775_18101, F775_29733, F775_23334, F775_27866, F775_20114, F775_29909, F775_27482, F775_25472, F775_10355, F775_14207, F775_43625, F775_20618, F775_17541,
F775_04374, F775_03557, F775_20112, F775_05075, F775_29349, F775_12850, F775_07942, F775_25356, F775_04811, F775_03783, F775_31104, F775_27760, F775_18685, F775_30684, F775_08783, F775_29499, F775_16705, F775_09237, F775_32736, F775_23130, F775_07417, F775_43095, F775_27648, F775_18148, F775_52213,
F775_08262, F775_01086, F775_01262, F775_21077, F775_20667, F775_07489, F775_15294, F775_27029, F775_06544, F775_00323, F775_22172, F775_03365, F775_12635, F775_32853, F775_27459, F775_27777, F775_30085, F775_27982, F775_04631, F775_08425, F775_00843, F775_02765, F775_32752, F775_10645, F775_14807,
F775_17071, F775_15880, F775_03953, F775_13081, F775_32341, F775_23256, F775_29669, F775_26764, F775_02989, F775_42944, F775_27200, F775_12198, F775_08366, F775_27269, F775_31342, F775_03784, F775_03934, F775_31839, F775_13274, F775_16393, F775_27506, F775_29747, F775_43022, F775_23272, F775_16122,
F775_06513, F775_27299, F775_33009, F775_03727, F775_02323, F775_28650, F775_03302, F775_30157, EPlATAG00000000241, F775_29767, F775_21813, F775_11694, F775_13789, F775_07631, F775_00872, F775_06159, F775_28666, F775_10097, F775_32801, F775_31940, F775_20058, F775_05722, F775_23806, F775_02694, F775_29252,
F775_24135, F775_04485, F775_16118, F775_52336, F775_15624, F775_02109, F775_04029, F775_09928, F775_06005, F775_43161, F775_26358, F775_23118, F775_12545, F775_28569, F775_42734, F775_19870, F775_02348, F775_52133, F775_29389, F775_03835, F775_06182, F775_32939, F775_11222, F775_18974, F775_52421,
F775_28696, F775_25252, F775_08816, F775_32540, F775_31831, F775_05983, F775_30105, F775_03434, F775_03148, F775_11719, F775_30350, F775_43855, F775_14822, F775_28297, F775_10984, F775_31923, F775_15245, F775_28486, F775_25822, F775_29888, F775_28352, F775_30383, F775_30315, F775_44092, F775_28688,
F775_12922, F775_29666, F775_17595, F775_10833, F775_30470, F775_02462, F775_11623, F775_07565, F775_18764, F775_20557, F775_04477, F775_07482, F775_29055, F775_05962, F775_31500, F775_22152, F775_15262, F775_42319, F775_08577, F775_31759, F775_43821, F775_17979, F775_27951, F775_15292, F775_09491,
F775_07991, F775_32747, F775_28076, F775_06833, F775_18986, F775_05136, F775_12315, F775_27920, F775_31541, F775_18012, F775_16205, F775_15997, F775_25927, F775_27466, F775_12076, F775_09262, F775_10069, F775_07432, F775_08743, F775_10230, F775_03161, F775_25780, F775_07008, F775_29326, F775_24279,
F775_13173, F775_32788, F775_03586, F775_04683, F775_42661, F775_43819, F775_19481, F775_28891, F775_31425, F775_01818, F775_14006, F775_07438, F775_21073, F775_31494, F775_10023, F775_02202, F775_32119, F775_32930, F775_15575, F775_08818, F775_31328, F775_01826, F775_25104, F775_00079, F775_42797,
F775_06283, F775_12126, F775_32298, F775_06740, F775_10339, F775_29325, F775_23678, F775_28142, F775_09272, F775_05846, F775_17441, F775_22783, F775_22628, EPlATAG00000001168, F775_08543, F775_03860, F775_03849, F775_02816, F775_15410, F775_12272, F775_03689, F775_52364, F775_27903, F775_29549, F775_05532,
F775_02098, F775_11609, F775_24476, F775_12368, F775_24733, F775_31391, F775_27517, F775_18328, F775_06706, F775_04926, F775_22838, F775_52300, F775_30757, F775_07632, F775_08459, F775_29751, F775_15941, F775_05831, F775_30951, F775_30072, F775_22312, F775_23713, F775_10025, F775_26688, F775_07694,
F775_12927, F775_03998, F775_13390, F775_28552, F775_17842, F775_07216, F775_21523, F775_12884, F775_28000, F775_31842, F775_32584, F775_29405, F775_10101, F775_21245, F775_10227, F775_08337, F775_22491, F775_10735, F775_27283, F775_01112, F775_02548, F775_00763, F775_05452, F775_28009, F775_43158,
F775_27104, F775_19072, F775_20579, F775_08218, F775_25154, F775_10189, F775_14981, F775_04972, F775_12213, F775_02445, F775_18081, F775_12981, F775_20261, F775_29009, F775_05736, F775_14397, F775_07815, F775_04554, F775_05975, F775_03648, F775_09264, F775_01547, F775_32092, F775_28556, F775_01666,
F775_29509, F775_20905, F775_09574, F775_05622, F775_43630, F775_15799, F775_42338, F775_04063, F775_05310, F775_31103, F775_01355, F775_30883, F775_17816, F775_27199, F775_04113, F775_02659, F775_01705, F775_17540, F775_19583, F775_22791, F775_19396, F775_24098, F775_20991, F775_08165, F775_00294,
F775_07232, F775_12233, F775_12995, F775_23639, F775_29680, F775_20741, F775_17687, F775_52482, F775_21844, F775_20304, F775_16552, F775_03087, F775_09985, F775_22697, F775_04588, F775_32379, F775_43686, F775_19312, F775_16072, F775_42288, F775_28122, F775_26590, F775_27426, F775_10342, F775_26912,
F775_05009, F775_12750, F775_22522, F775_08491, F775_04794, F775_30728, F775_20310, F775_08210, F775_21737, F775_31200, F775_05774, F775_23941, EPlATAG00000002889, F775_52051, F775_04685, F775_20380, F775_19926, F775_19307, F775_24337, F775_18044, F775_26026, F775_30439, F775_16030, F775_14460, F775_00049,
F775_29369, F775_31168, F775_09105, F775_01131, F775_30959, F775_08558, F775_27292, F775_11863, F775_16735, F775_21703, F775_24534, F775_43053, F775_08394, F775_18130, F775_17480, F775_14324, F775_06835, F775_30250, F775_25300, F775_26791, F775_00038, F775_27938, F775_14430, F775_16474, F775_27135,
F775_23095, F775_43358, F775_09314, F775_27674, F775_43752, F775_27994, F775_09810, F775_30747, F775_17220, F775_28807, F775_02470, F775_02922, F775_24817, F775_06743, F775_52635, F775_02517, F775_00583, F775_02579, F775_14915, F775_52684, F775_22907, F775_28140, F775_11664, F775_28577, F775_06270,
F775_11049, F775_29220, F775_04019, F775_42731, F775_19332, F775_26192, F775_02337, F775_01115, F775_26528, F775_16260, F775_07400, F775_01523, F775_43861, F775_17298, F775_15353, F775_14683, F775_12043, F775_12880, F775_10763, F775_23964, F775_02540, F775_10562, F775_26624, F775_31187, F775_20334,
F775_24151, F775_07877, F775_07044, F775_08621, F775_10228, F775_04645, F775_31716, F775_17157, F775_06918, F775_14642, F775_01429, F775_19792, F775_42954, F775_12603, F775_01143, F775_31083, F775_14307, F775_27485, F775_52445, F775_11732, F775_22445, F775_31816, F775_20903, F775_27411, F775_11913,
F775_31030, F775_32951, F775_11428, F775_29941, F775_18932, F775_12666, F775_02502, F775_03493, F775_28563, F775_11780, F775_27499, F775_32572, F775_42971, F775_02574, F775_24517, F775_14810, F775_15184, F775_17098, F775_23129, F775_30913, F775_04394, F775_32068, F775_11208, F775_32124, F775_33142,
F775_32067, F775_15884, F775_28495, F775_05660, F775_17578, F775_26049, F775_18564, F775_22900, F775_32817, F775_28413, F775_13552, F775_02104, F775_16067, F775_32430, F775_03204, F775_12662, F775_02713, F775_16827, F775_52284, F775_29610, F775_08206, F775_12960, F775_00427, F775_03775, F775_31389,
F775_00059, F775_32977, F775_14224, F775_19271, F775_11495, F775_28553, F775_31136, F775_25604, F775_10142, F775_21405, F775_02611, F775_42369, F775_30444, F775_31859, F775_22332, F775_16222, F775_07922, F775_15576, F775_17591, F775_02891, F775_17007, F775_24100, F775_09631, F775_52054, F775_14094,
F775_11809, F775_01015, F775_22617, F775_14490, F775_29471, F775_00123, F775_43639, F775_22512, F775_32809, F775_24464, F775_19266, F775_05255, F775_21198, F775_22987, F775_24721, F775_08810, F775_16475, F775_15179, F775_31301, F775_06793, F775_18531, F775_07841, F775_32649, F775_24234, F775_25297,
F775_04617, F775_08968, F775_12827, F775_18319, F775_10679, F775_30968, F775_20050, F775_24457, F775_28376, F775_11200, F775_19521, F775_27657, F775_26305, F775_30689, F775_52670, F775_42393, F775_14703, F775_43725, F775_31724, F775_21582, F775_52330, F775_23380, F775_13114, F775_13278, F775_27087,
F775_07976, F775_29928, F775_00882, F775_12297, F775_15258, F775_42510, F775_20088, F775_23364, F775_28836, F775_27241, F775_06922, F775_31224, F775_30914, F775_27165, F775_06400, F775_21043, F775_10330, F775_25833, F775_03596, F775_29816, F775_14172, F775_07835, F775_28337, F775_09635, F775_14139,
F775_25567, F775_05060, F775_05402, F775_42547, F775_06362, F775_31404, F775_31455, F775_21082, F775_21355, F775_12550, F775_22787, F775_02083, F775_16873, F775_08837, F775_00412, F775_19098, F775_12568, F775_16783, F775_09481, F775_23148, F775_10286, F775_23852, F775_10566, F775_08240, F775_15629,
F775_19620, F775_29592, F775_43097, F775_26657, F775_24643, F775_43452, F775_43796, F775_11734, F775_08329, F775_32767, F775_31004, F775_08805, F775_16378, F775_23606, F775_18786, F775_26838, F775_06957, F775_27603, F775_14733, F775_02588, F775_24589, F775_07573, F775_00955, F775_32439, F775_52688,
EPlATAG00000002715, F775_20266, F775_16211, F775_26165, F775_16117, F775_11287, F775_06998, F775_03517, F775_28825, F775_28547, F775_17853, F775_03654, F775_32658, F775_09623, F775_28136, F775_25756, F775_16101, F775_08374, F775_30441, F775_25864, F775_25117, F775_15569, F775_07177, F775_28262, F775_30962,
F775_00250, F775_22583, F775_26201, F775_18435, F775_09814, F775_43887, F775_02970, F775_17791, F775_18028, F775_07287, F775_43396, F775_21687, F775_02459, F775_28828, F775_10324, F775_28747, F775_08311, F775_30445, F775_18464, F775_19085, F775_07211, F775_25550, F775_15652, F775_05068, F775_25178,
F775_17989, F775_30722, F775_28505, F775_23911, F775_29183, F775_19321, F775_25796, F775_29100, F775_08131, F775_00752, F775_42561, F775_10528, F775_13713, F775_30343, F775_11291, F775_31387, F775_43683, F775_14041, F775_31771, F775_25262, F775_25203, F775_30066, F775_00876, F775_23460, F775_05191,
F775_24207, F775_04393, F775_09729, F775_14643, F775_19430, F775_06898, F775_05592, F775_08616, F775_28032, F775_12240, F775_02823, F775_20787, F775_00689, F775_15939, F775_20469, F775_08067, F775_09544, F775_25859, F775_22359, F775_27740, F775_29110, F775_00476, F775_16192, F775_08212, F775_07960,
F775_01502, F775_05726, F775_33204, F775_10802, F775_20760, F775_25516, F775_26018, F775_19233, F775_27724, F775_03732, F775_19356, F775_22027, F775_08949, F775_19082, F775_15396, F775_00347, F775_13528, F775_05311, F775_01991, F775_09845, F775_12842, F775_08159, F775_04496, F775_10569, F775_02934,
F775_16272, F775_03327, F775_32763, F775_29505, F775_02605, F775_24895, F775_11207, F775_20233, F775_03956, F775_05958, F775_11102, F775_27452, F775_16000, F775_02174, F775_18303, F775_52518, F775_22929, F775_25661, F775_20296, F775_21165, F775_23363, F775_28958, F775_06945, F775_03492, F775_27280,
F775_06966, F775_25299, F775_18998, F775_03513, F775_17956, F775_05305, F775_27693, F775_43281, F775_08744, F775_19825, F775_07836, F775_27558, F775_27141, F775_19908, F775_12002, F775_32836, F775_32183, F775_04984, F775_13716, F775_32996, F775_28932, F775_31429, F775_32723, F775_31506, F775_30791

Regulon: F775_27248 targets
